Organism: Desulfuromonas acetoxidans DSM 684. Proteins placed by automatic annotation (unreviewed entries).

Sub-pathway: 5-phospho-alpha-D-ribose 1-diphosphate from D-ribose 5-phosphate (route I)
Step 1 of 1: ribose-phosphate diphosphokinase (EC 2.7.6.1). Genes: prs (Dace_0530, Q1JY36)
  D-ribose 5-phosphate + ATP = 5-phospho-alpha-D-ribose 1-diphosphate + AMP + H(+) [RHEA:15609]

Not placed at a step:
Member: phosphopentomutase (EC 5.4.2.7). Genes: deoB (Dace_1319, Q1JZ37)
  2-deoxy-alpha-D-ribose 1-phosphate = 2-deoxy-D-ribose 5-phosphate [RHEA:27658]
  alpha-D-ribose 1-phosphate = D-ribose 5-phosphate [RHEA:18793]

Pathway: 5-phospho-alpha-D-ribose 1-diphosphate biosynthesis (metabolic intermediate biosynthesis) in Desulfuromonas acetoxidans DSM 684.
